RNA processing > pre-mRNA splicing > spliceosome-associated non-snRNP MOS4-associated complex (MAC) > associated components > component MOS2
Digitaria exilis, MapMan bin assignment (PLAZA 5.0)

Identifier: 16.2.5.2.8
Parent bin: RNA processing > pre-mRNA splicing > spliceosome-associated non-snRNP MOS4-associated complex (MAC) > associated components

Genes assigned to this bin (3):
- Dexi9A01G0041140
- Dexi9B01G0040230
- Dexi9B01G0040250
